FMN biosynthesis in Monopterus albus

Class: Cofactor biosynthesis. Proteins placed by automatic annotation (unreviewed entries).

Sub-pathway: FMN from riboflavin (ATP route)
Step 1 of 1: riboflavin kinase (EC 2.7.1.26). Genes: ENSMALG00000011778.1 (A0A3Q3JCP8)
  riboflavin + ATP = FMN + ADP + H(+) [RHEA:14357]
